A KEGG organism pathway
Organism: Bacillus nitratireducens (Prokaryotes > Bacteria > Bacilli > Bacillus)
Genes are placed on KEGG's reference pathway by orthology. The organism may not use every step.

## Reactions
  3-Oxo-OPC8-CoA => OPC6-CoA. OPC6-CoA + Acetyl-CoA <=> CoA + 3-Oxo-OPC8-CoA (R07891, EC 2.3.1.16). Catalysed by acetyl-CoA acyltransferase: GSN03_23940.
  3-Oxo-OPC6-CoA => OPC4-CoA. OPC4-CoA + Acetyl-CoA <=> CoA + 3-Oxo-OPC6-CoA (R07895, EC 2.3.1.16). Catalysed by acetyl-CoA acyltransferase: GSN03_23940.
  3-Oxo-OPC4-CoA => (+)-7-Isojasmonic acid CoA. (+)-7-Isojasmonic acid CoA + Acetyl-CoA <=> CoA + 3-Oxo-OPC4-CoA (R07899, EC 2.3.1.16). Catalysed by acetyl-CoA acyltransferase: GSN03_23940.

The pathway described above: alpha-Linolenic acid metabolism - Bacillus nitratireducens
KEGG pathway bnt00592
Class: Metabolism > Lipid metabolism
